LPS lipid A biosynthesis in Desulfobulbus oligotrophicus

Class: Bacterial outer membrane biogenesis. Proteins placed by automatic annotation (unreviewed entries).

Member: UDP-3-O-(3-hydroxymyristoyl)glucosamine N-acyltransferase (EC 2.3.1.191). Genes: lpxD (HP555_13195, A0A7T6ARN8)
  a UDP-3-O-[(3R)-3-hydroxyacyl]-alpha-D-glucosamine + a (3R)-hydroxyacyl-[ACP] = a UDP-2-N,3-O-bis[(3R)-3-hydroxyacyl]-alpha-D-glucosamine + holo-[ACP] + H(+) [RHEA:53836]
Member: lipid-A-disaccharide synthase (EC 2.4.1.182). Genes: lpxB (HP555_11570, A0A7T5VEU0)
  a lipid X + a UDP-2-N,3-O-bis[(3R)-3-hydroxyacyl]-alpha-D-glucosamine = a lipid A disaccharide + UDP + H(+) [RHEA:67828]
